One subsystem of EMBL GEMs Halomonas muralis DSM 14789, a genome-scale metabolic model of Halomonas muralis DSM 14789: 4 reactions and 3 genes.
The model file names no subsystems; reactions are grouped by the subsystem or pathway that their identifiers have in BiGG, VMH, KEGG or MetaCyc, so a group may be only a fragment of its pathway.

1. MYCTR
   Nicotinamide adenine dinucleotide phosphate + 2 Mycothiol (reduced) ⇌ H+ + Nicotinamide adenine dinucleotide phosphate - reduced + Mycothiol (oxidized - dimer)  (cytosol)
   Genes: WP_089730576.1

2. MYCTR2
   Oxidized glutathione + 2 Mycothiol (reduced) ⇌ 2 Reduced glutathione + Mycothiol (oxidized - dimer)  (cytosol)
   Genes: WP_089730576.1

3. Peroxidase (multiple substrates), EC 1.11.1.7
   Hydrogen peroxide + Methanol → Formaldehyde + 2 H2O  (cytosol)
   Genes: WP_089728662.1

4. Aldehyde dehydrogenase  formaldehyde  NAD, EC 1.2.1.46
   Formaldehyde + H2O + Nicotinamide adenine dinucleotide → Formate + 2 H+ + Nicotinamide adenine dinucleotide - reduced  (cytosol)
   Genes: WP_089725684.1

Subsystem: Redox Metabolism